# Protein biosynthesis > translation initiation > mRNA loading > eIF-iso4F unwinding complex

Organism: Carpinus fangiana
Source: MapMan bin assignment (PLAZA 5.0)

Protein biosynthesis > translation initiation > mRNA loading > eIF-iso4F unwinding complex > component eIF-iso4E (1):
- Cfa014774

Protein biosynthesis > translation initiation > mRNA loading > eIF-iso4F unwinding complex > component eIF-iso4G (1):
Cfa020805

Identifier: 17.4.2.4
Parent bin: Protein biosynthesis > translation initiation > mRNA loading
Child terms with annotated genes: Protein biosynthesis > translation initiation > mRNA loading > eIF-iso4F unwinding complex > component eIF-iso4E (1); Protein biosynthesis > translation initiation > mRNA loading > eIF-iso4F unwinding complex > component eIF-iso4G (1)
